# Hnrnpab
Organism: Mus musculus (translated from human by orthology)
Identifier: Q20BD0

Regulation collected from pathway and interaction resources:
1. Myc (Myc proto-oncogene protein) activates Hnrnpab [SPIKE; PMID 17093053]
2. Signalling regulators without a cited paper, each acts on Hnrnpab: Atm [SPIKE]
3. Binding partners, no direction known: Tp63 [HINT, HPRD, Lit-BM-17, SPIKE; PMID 12692135, 20085233]